# Non-homologous end-joining - Melitaea cinxia (Glanville fritillary)
KEGG pathway mcix03450
Organism: Melitaea cinxia (Glanville fritillary) (Eukaryotes > Animals > Insects > Lepidoptera)
Projected from a reference pathway through KEGG orthologs, so not all of it need apply to this organism.
Class: Genetic Information Processing > Replication and repair

[Genes]
Irbp (123661698): X-ray repair cross-complementing protein 6 [K10884]
123660143: X-ray repair cross-complementing protein 5-like [K10885]
123657620: DNA ligase 4-like [K10777; EC 6.5.1.1]
rad50 (123656336): DNA repair protein RAD50 [K10866; EC 3.6.-.-]
mre11 (123669984): double-strand break repair protein MRE11 [K10865]
Fen1 (123665607): flap endonuclease 1 [K04799; EC 3.1.-.-]
